Methylglyoxal degradation in Anaerohalosphaera lusitana

Class: Secondary metabolite metabolism. Proteins placed by automatic annotation (unreviewed entries).

Sub-pathway: (R)-lactate from methylglyoxal
Step 2 of 2: hydroxyacylglutathione hydrolase (EC 3.1.2.6). Genes: gloB_2 (STSP2_00555, A0A1U9NHL2)
  an S-(2-hydroxyacyl)glutathione + H2O = a 2-hydroxy carboxylate + glutathione + H(+) [RHEA:21864]
